Pathway: Virion - Flavivirus and Alphavirus - Rattus norvegicus (rat)
KEGG pathway rno03264
Organism: Rattus norvegicus (rat) (Eukaryotes > Animals > Mammals > Rodents)
The steps and any description are KEGG's general ones. This genome's genes are matched to them by orthology.
Class: Genetic Information Processing > Information processing in viruses

## Genes
* Tyro3 (25232): tyrosine-protein kinase receptor TYRO3 precursor [K05116; EC 2.7.10.1]
* Cd209a (288375): CD209a antigen [K06563]
* Clec4m (288378): CD209b antigen [K06563]
* Cd209cl2 (288386): CD209 antigen-like protein C [K06563]
* Cd209l1 (304197): CD209 antigen-like protein E [K06563]
* Cd209e (501797): CD209 antigen-like protein E [K06563]
* Cd209f (688750): CD209 antigen-like protein 2 isoform X1 [K06563]
* Cd209al3 (688858): CD209 antigen-like protein E [K06563]
* Cd209d (363856): CD209 molecule [K06563]
* Cd209fl1 (100363064): CD209 antigen-like protein E [K06563]
* Cd209c (688951): CD209 antigen-like protein C [K06563]
* Havcr1 (286934): hepatitis A virus cellular receptor 1 homolog precursor [K20413]
* Timd2 (287222): T-cell immunoglobulin and mucin domain-containing protein 2 precursor [K20413]
